Organism: Bartonella melophagi K-2C. Proteins placed by automatic annotation (unreviewed entries).

Sub-pathway: glutathione from L-cysteine and L-glutamate
Step 2 of 2: glutathione synthase (EC 6.3.2.3). Genes: gshB (ME3_00057, J0R7W9)
  gamma-L-glutamyl-L-cysteine + glycine + ATP = glutathione + ADP + phosphate + H(+) [RHEA:13557]

Pathway: glutathione biosynthesis (sulfur metabolism) in Bartonella melophagi K-2C.
